# Protein biosynthesis > translation elongation > eEF2 mRNA-translocation factor activity > regulatory eEF2 diphthamide-modification > diphthine methyl ester synthase (DPH5)

Organism: Musa acuminata
Source: MapMan bin assignment (PLAZA 5.0)

Genes assigned to this bin (1):
- Ma02_g08810

Identifier: 17.5.2.2.5
Parent bin: Protein biosynthesis > translation elongation > eEF2 mRNA-translocation factor activity > regulatory eEF2 diphthamide-modification
